A KEGG organism pathway
Organism: Hyphomonadaceae bacterium UKL13-1 (Prokaryotes > Bacteria > Alphaproteobacteria > unclassified Hyphomonadaceae)
Derived from the reference map by orthology, which does not show that the pathway is active here.

[Reaction sequence 1 (genes listed for only part of it)]
1) L-Glutamate => L-Glutamyl-tRNA(Glu). tRNA(Glu) + L-Glutamate + ATP <=> L-Glutamyl-tRNA(Glu) + Diphosphate + AMP (R05578, EC 6.1.1.17). Catalysed by glutamyl-tRNA synthetase: AEM38_05610, AEM38_05885.
2) L-Glutamyl-tRNA(Glu) => (S)-4-Amino-5-oxopentanoate. Reaction R04109. No gene is listed for this step.
3) (S)-4-Amino-5-oxopentanoate => 5-Aminolevulinate. 5-Aminolevulinate <=> (S)-4-Amino-5-oxopentanoate (R02272, EC 5.4.3.8). Catalysed by glutamate-1-semialdehyde 2,1-aminomutase: AEM38_14295, AEM38_03140.
4) 5-Aminolevulinate => Porphobilinogen. 2 5-Aminolevulinate <=> Porphobilinogen + 2 H2O (R00036, EC 4.2.1.24). Catalysed by porphobilinogen synthase: AEM38_07390.
5) Porphobilinogen => Hydroxymethylbilane. 4 Porphobilinogen + H2O <=> Hydroxymethylbilane + 4 Ammonia (R00084, EC 2.5.1.61). Catalysed by hydroxymethylbilane synthase: AEM38_12770.
6) Hydroxymethylbilane => Uroporphyrinogen III. Reaction R03165. No gene is listed for this step.
7) Uroporphyrinogen III => Coproporphyrinogen III. Uroporphyrinogen III <=> Coproporphyrinogen III + 4 CO2 (R03197, EC 4.1.1.37). Catalysed by uroporphyrinogen decarboxylase: AEM38_15130.
8) Coproporphyrinogen III => Protoporphyrinogen IX. Coproporphyrinogen III + Oxygen <=> Protoporphyrinogen IX + 2 CO2 + 2 H2O (R03220, EC 1.3.3.3). Catalysed by coproporphyrinogen III oxidase: AEM38_09415.
9) Protoporphyrinogen IX => Protoporphyrin. Protoporphyrinogen IX + 3 Acceptor <=> Protoporphyrin + 3 Reduced acceptor (R12605, EC 1.3.99.-). Catalysed by protoporphyrinogen IX oxidase: AEM38_15140.
10) Protoporphyrin => Heme. Protoporphyrin + Fe2+ <=> Heme + 2 H+ (R00310, EC 4.98.1.1). Catalysed by protoporphyrin/coproporphyrin ferrochelatase: AEM38_15135.

[Further reactions]
Precorrin 2 => Sirohydrochlorin. Precorrin 2 + NAD+ <=> Sirohydrochlorin + NADH + H+ (R03947, EC 1.3.1.76). Catalysed by precorrin-2 dehydrogenase: AEM38_14515.
Hydrogenobyrinate a,c diamide => Cob(II)yrinate a,c diamide. Hydrogenobyrinate a,c diamide + Cobalt ion + ATP + H2O <=> Cob(II)yrinate a,c diamide + Orthophosphate + ADP + H+ (R05227, EC 6.6.1.2). Catalysed by cobaltochelatase CobS: AEM38_11140; cobaltochelatase CobT: AEM38_04050.
Cob(II)yrinate a,c diamide => Adenosyl cobyrinate a,c diamide. 2 ATP + 2 Cob(II)yrinate a,c diamide + [Reduced NADPH---hemoprotein reductase] <=> 2 Triphosphate + 2 Adenosyl cobyrinate a,c diamide + [Oxidized NADPH---hemoprotein reductase] (R12184, EC 2.5.1.17). Catalysed by cob(I)alamin adenosyltransferase: AEM38_12440.
Dimethylbenzimidazole => N1-(5-Phospho-alpha-D-ribosyl)-5,6-dimethylbenzimidazole. Nicotinate D-ribonucleotide + Dimethylbenzimidazole <=> Nicotinate + N1-(5-Phospho-alpha-D-ribosyl)-5,6-dimethylbenzimidazole + H+ (R04148, EC 2.4.2.21). Catalysed by nicotinate-nucleotide--dimethylbenzimidazole phosphoribosyltransferase: AEM38_08165.
Adenosine-GDP-cobinamide + alpha-Ribazole => Cobamide coenzyme. Cobamide coenzyme + GMP <=> Adenosine-GDP-cobinamide + alpha-Ribazole (R05223, EC 2.7.8.26). Catalysed by adenosylcobinamide-GDP ribazoletransferase: AEM38_08170.
Coproporphyrin III => Fe-coproporphyrin III. Fe-coproporphyrin III + 2 H+ <=> Coproporphyrin III + Fe2+ (R11329, EC 4.99.1.9). Catalysed by protoporphyrin/coproporphyrin ferrochelatase: AEM38_15135.
Glycine => 5-Aminolevulinate. Succinyl-CoA + Glycine <=> 5-Aminolevulinate + CoA + CO2 (R00830, EC 2.3.1.37). Catalysed by 5-aminolevulinate synthase: AEM38_14665, AEM38_07360.
Cob(I)yrinate a,c diamide => Adenosyl cobyrinate a,c diamide. Cob(I)yrinate a,c diamide + ATP <=> Adenosyl cobyrinate a,c diamide + Triphosphate (R05220, EC 2.5.1.17). Catalysed by cob(I)alamin adenosyltransferase: AEM38_12440.
Uroporphyrinogen I => Coproporphyrinogen I. Uroporphyrinogen I <=> Coproporphyrinogen I + 4 CO2 (R04972, EC 4.1.1.37). Catalysed by uroporphyrinogen decarboxylase: AEM38_15130.
Protoporphyrin => Magnesium protoporphyrin. ATP + Protoporphyrin + Magnesium cation + H2O <=> ADP + Orthophosphate + Magnesium protoporphyrin + 2 H+ (R03877, EC 6.6.1.1). Catalysed by magnesium chelatase subunit H: bchH (AEM38_14690); magnesium chelatase subunit D: AEM38_14715; magnesium chelatase subunit I: AEM38_14710.
Magnesium protoporphyrin => Magnesium protoporphyrin monomethyl ester. S-Adenosyl-L-methionine + Magnesium protoporphyrin <=> S-Adenosyl-L-homocysteine + Magnesium protoporphyrin monomethyl ester (R04237, EC 2.1.1.11). Catalysed by magnesium-protoporphyrin O-methyltransferase: AEM38_14680.
Magnesium protoporphyrin monomethyl ester => 13(1)-Hydroxy-magnesium-protoporphyrin IX 13-monomethyl ester. Magnesium protoporphyrin monomethyl ester + NADPH + H+ + Oxygen <=> 13(1)-Hydroxy-magnesium-protoporphyrin IX 13-monomethyl ester + NADP+ + H2O (R06265, EC 1.14.13.81). Catalysed by magnesium-protoporphyrin IX monomethyl ester (oxidative) cyclase: AEM38_14670.
13(1)-Hydroxy-magnesium-protoporphyrin IX 13-monomethyl ester => 13(1)-Oxo-magnesium-protoporphyrin IX 13-monomethyl ester. 13(1)-Hydroxy-magnesium-protoporphyrin IX 13-monomethyl ester + NADPH + H+ + Oxygen <=> 13(1)-Oxo-magnesium-protoporphyrin IX 13-monomethyl ester + NADP+ + 2 H2O (R06266, EC 1.14.13.81). Catalysed by magnesium-protoporphyrin IX monomethyl ester (oxidative) cyclase: AEM38_14670.
13(1)-Oxo-magnesium-protoporphyrin IX 13-monomethyl ester => Divinylprotochlorophyllide. 13(1)-Oxo-magnesium-protoporphyrin IX 13-monomethyl ester + NADPH + H+ + Oxygen <=> Divinylprotochlorophyllide + NADP+ + 2 H2O (R06267, EC 1.14.13.81). Catalysed by magnesium-protoporphyrin IX monomethyl ester (oxidative) cyclase: AEM38_14670.
Chlorophyllide => Chlorophyll a. Chlorophyllide + Phytyl diphosphate <=> Chlorophyll a + Diphosphate (R06284, EC 2.5.1.62). Catalysed by chlorophyll/bacteriochlorophyll a synthase: AEM38_14355.
Chlorophyllide => 3-Vinylbacteriochlorophyllide a. Chlorophyllide + 2 Reduced ferredoxin + ATP + H2O + 2 H+ <=> 3-Vinylbacteriochlorophyllide a + 2 Oxidized ferredoxin + ADP + Orthophosphate (R09053, EC 1.3.7.15). Catalysed by 3,8-divinyl chlorophyllide a/chlorophyllide a reductase subunit X: AEM38_14585; 3,8-divinyl chlorophyllide a/chlorophyllide a reductase subunit Y: AEM38_14580; 3,8-divinyl chlorophyllide a/chlorophyllide a reductase subunit Z: AEM38_14575.
3-Vinylbacteriochlorophyllide a => 3-Hydroxyethylbacteriochlorophyllide a. 3-Vinylbacteriochlorophyllide a + H2O <=> 3-Hydroxyethylbacteriochlorophyllide a (R09054, EC 4.2.1.165). Catalysed by 3-vinyl bacteriochlorophyllide hydratase: AEM38_14370.
3-Hydroxyethylbacteriochlorophyllide a => Bacteriochlorophyllide a. 3-Hydroxyethylbacteriochlorophyllide a + NAD+ <=> Bacteriochlorophyllide a + NADH + H+ (R09055, EC 1.1.1.396). Catalysed by bacteriochlorophyllide a dehydrogenase: AEM38_14590.
Bacteriochlorophyllide b => Geranylgeranyl bacteriochlorophyllide b. Bacteriochlorophyllide b + Geranylgeranyl diphosphate <=> Geranylgeranyl bacteriochlorophyllide b + Diphosphate (R11517, EC 2.5.1.133). Catalysed by chlorophyll/bacteriochlorophyll a synthase: AEM38_14355.
Geranylgeranyl bacteriochlorophyllide b => Bacteriochlorophyll b. Geranylgeranyl bacteriochlorophyllide b + 3 NADPH + 3 H+ <=> Bacteriochlorophyll b + 3 NADP+ (R11518, EC 1.3.1.111). Catalysed by geranylgeranyl diphosphate/geranylgeranyl-bacteriochlorophyllide a reductase: AEM38_14345.
Bacteriochlorophyllide a => Geranylgeranyl bacteriochlorophyllide a. Geranylgeranyl diphosphate + Bacteriochlorophyllide a <=> Geranylgeranyl bacteriochlorophyllide a + Diphosphate (R11514, EC 2.5.1.133). Catalysed by chlorophyll/bacteriochlorophyll a synthase: AEM38_14355.
Geranylgeranyl bacteriochlorophyllide a => Bacteriochlorophyll a. Bacteriochlorophyll a + 3 NADP+ <=> Geranylgeranyl bacteriochlorophyllide a + 3 NADPH + 3 H+ (R11226, EC 1.3.1.111). Catalysed by geranylgeranyl diphosphate/geranylgeranyl-bacteriochlorophyllide a reductase: AEM38_14345.
Chlorophyllide => 3-Hydroxyethylchlorophyllide a. Chlorophyllide + H2O <=> 3-Hydroxyethylchlorophyllide a (R09059, EC 4.2.1.165). Catalysed by 3-vinyl bacteriochlorophyllide hydratase: AEM38_14370.
3-Hydroxyethylchlorophyllide a => 3-Hydroxyethylbacteriochlorophyllide a. 3-Hydroxyethylchlorophyllide a + 2 Reduced ferredoxin + ATP + H2O + 2 H+ <=> 3-Hydroxyethylbacteriochlorophyllide a + 2 Oxidized ferredoxin + ADP + Orthophosphate (R09060, EC 1.3.7.15). Catalysed by 3,8-divinyl chlorophyllide a/chlorophyllide a reductase subunit X: AEM38_14585; 3,8-divinyl chlorophyllide a/chlorophyllide a reductase subunit Y: AEM38_14580; 3,8-divinyl chlorophyllide a/chlorophyllide a reductase subunit Z: AEM38_14575.
Chlorophyllide b => Chlorophyll b. Chlorophyllide b + Phytyl diphosphate <=> Chlorophyll b + Diphosphate (R09067, EC 2.5.1.62). Catalysed by chlorophyll/bacteriochlorophyll a synthase: AEM38_14355.
Protochlorophyllide => Chlorophyllide. Chlorophyllide + Oxidized ferredoxin + 2 ADP + 2 Orthophosphate <=> Protochlorophyllide + Reduced ferredoxin + 2 ATP + 2 H2O (R06282, EC 1.3.7.7). Catalysed by light-independent protochlorophyllide reductase subunit L: chlL (AEM38_14685); light-independent protochlorophyllide reductase subunit N: AEM38_14700; light-independent protochlorophyllide reductase subunit B: AEM38_14695.
Fe2+ => Fe3+. Oxygen + 4 Fe2+ + 4 H+ <=> 4 Fe3+ + 2 H2O (R00078, EC 1.16.3.1). Catalysed by bacterioferritin: AEM38_02080.
Bilirubin beta-diglucuronide => D-Urobilinogen. Bilirubin beta-diglucuronide + 2 H2O + 3 Reduced acceptor <=> D-Urobilinogen + 2 D-Glucuronate + 3 Acceptor (R04979, EC 3.2.1.31). Catalysed by beta-glucuronidase: AEM38_02425.
Heme => Heme O. Heme + H2O + trans,trans-Farnesyl diphosphate <=> Heme O + Diphosphate (R07411, EC 2.5.1.141). Catalysed by heme o synthase: AEM38_11565.
Heme O => Heme A. Heme O + H2O + 2 Acceptor <=> Heme A + 2 Reduced acceptor (R07412, EC 1.17.99.9). Catalysed by heme a synthase: AEM38_08025.
Cob(I)alamin => Cobamide coenzyme. ATP + Cob(I)alamin <=> Triphosphate + Cobamide coenzyme (R01492, EC 2.5.1.17). Catalysed by cob(I)alamin adenosyltransferase: AEM38_12440.
Cobinamide => Adenosyl cobinamide. ATP + Cobinamide <=> Triphosphate + Adenosyl cobinamide (R07268, EC 2.5.1.17). Catalysed by cob(I)alamin adenosyltransferase: AEM38_12440.

This pathway is Porphyrin metabolism - Hyphomonadaceae bacterium UKL13-1.
KEGG pathway hbc00860
Class: Metabolism > Metabolism of cofactors and vitamins
